Organism: Helianthus annuus
Source: MapMan bin assignment (PLAZA 5.0)

Genes assigned to this bin (3):
- HanXRQChr01g0023891
- HanXRQChr11g0343621
- HanXRQChr11g0349361

MapMan bin: Protein biosynthesis > translation initiation > Pre-Initiation Complex (PIC) module > eIF2 Met-tRNA binding factor activity > eIF2 Met-tRNA binding factor complex > component eIF2-gamma
Identifier: 17.4.1.2.1.3
Parent bin: Protein biosynthesis > translation initiation > Pre-Initiation Complex (PIC) module > eIF2 Met-tRNA binding factor activity > eIF2 Met-tRNA binding factor complex
